A KEGG organism pathway
Organism: Spongiibacter sp. IMCC21906 (Prokaryotes > Bacteria > other Gammaproteobacteria > Spongiibacter)
Derived from the reference map by orthology, which does not show that the pathway is active here.

Reaction sequence 1 (genes listed for only part of it)
Step 1: Propanoyl-CoA => (S)-Methylmalonyl-CoA. Reaction R01859. No gene is listed for this step.
Step 2: (S)-Methylmalonyl-CoA <=> (R)-Methylmalonyl-CoA. (R)-Methylmalonyl-CoA <=> (S)-Methylmalonyl-CoA (R02765, EC 5.1.99.1). Catalysed by methylmalonyl-CoA/ethylmalonyl-CoA epimerase: IMCC21906_02734.
Step 3: (R)-Methylmalonyl-CoA <=> Succinyl-CoA (R00833, EC 5.4.99.2). Catalysed by methylmalonyl-CoA mutase: IMCC21906_01980.

Further reactions
* Propenoyl-CoA <=> 3-Hydroxypropionyl-CoA. 3-Hydroxypropionyl-CoA <=> Propenoyl-CoA + H2O (R03045, EC 4.2.1.17). Catalysed by 3-hydroxyacyl-CoA dehydrogenase / enoyl-CoA hydratase / 3-hydroxybutyryl-CoA epimerase: IMCC21906_01386; 3-hydroxyacyl-CoA dehydrogenase / enoyl-CoA hydratase / 3-hydroxybutyryl-CoA epimerase / enoyl-CoA isomerase: IMCC21906_02146.
* (Z)-But-2-ene-1,2,3-tricarboxylate <=> (2S,3R)-3-Hydroxybutane-1,2,3-tricarboxylate. (2S,3R)-3-Hydroxybutane-1,2,3-tricarboxylate <=> (Z)-But-2-ene-1,2,3-tricarboxylate + H2O (R04425, EC 4.2.1.99). Catalysed by aconitate hydratase 2 / 2-methylisocitrate dehydratase: IMCC21906_02279.
* Propanoyl-CoA <=> Propionyladenylate. Propionyladenylate + CoA <=> AMP + Propanoyl-CoA (R00926, EC 6.2.1.1, 6.2.1.17). Catalysed by acetyl-CoA synthetase: IMCC21906_00859; propionyl-CoA synthetase: IMCC21906_00388, IMCC21906_02709.
* Propionyladenylate <=> Propanoate. ATP + Propanoate <=> Diphosphate + Propionyladenylate (R01354, EC 6.2.1.1, 6.2.1.17). Catalysed by acetyl-CoA synthetase: IMCC21906_00859; propionyl-CoA synthetase: IMCC21906_00388, IMCC21906_02709.
* Enzyme N6-(dihydrolipoyl)lysine => Enzyme N6-(lipoyl)lysine. Enzyme N6-(dihydrolipoyl)lysine + NAD+ <=> Enzyme N6-(lipoyl)lysine + NADH + H+ (R07618, EC 1.8.1.4). Catalysed by dihydrolipoyl dehydrogenase: IMCC21906_02214.
* Propenoyl-CoA => Propanoyl-CoA. Propanoyl-CoA + NADP+ <=> Propenoyl-CoA + NADPH + H+ (R00919, EC 1.3.1.-). Catalysed by acrylyl-CoA reductase (NADPH): IMCC21906_02102.
* Acetyl-CoA => Malonyl-CoA. ATP + Acetyl-CoA + HCO3- <=> ADP + Orthophosphate + Malonyl-CoA (R00742, EC 6.4.1.2). Catalysed by acetyl-CoA carboxylase, biotin carboxylase subunit: IMCC21906_01323; acetyl-CoA carboxylase carboxyl transferase subunit alpha: IMCC21906_02627; acetyl-CoA carboxylase carboxyl transferase subunit beta: IMCC21906_02298; acetyl-CoA carboxylase biotin carboxyl carrier protein: IMCC21906_01324.
* Succinate <=> Succinyl-CoA. ATP + Succinate + CoA <=> ADP + Orthophosphate + Succinyl-CoA (R00405, EC 6.2.1.5). Catalysed by succinyl-CoA synthetase alpha subunit: IMCC21906_02212; succinyl-CoA synthetase beta subunit: IMCC21906_02213.

This pathway is Propanoate metabolism - Spongiibacter sp. IMCC21906.
KEGG pathway spoi00640
Class: Metabolism > Carbohydrate metabolism
